Linoleate metabolism in Homo sapiens (part 2 of 2)
Subsystem of ecHumanGEM_batch (ecModels, model), a genome-scale metabolic model of Homo sapiens. It holds 438 reactions and 63 genes.

reaction | equation | compartment | EC | gene rule | PMID
(No4) | 5.0875e-08 prot_Q6NUS8 [cytosol] + pmet_HMR_2462 [endoplasmic reticulum] -> 9-hydroxy-10-O-D-glucuronoside-(12Z)-octadecenoate [endoplasmic reticulum] + H+ [endoplasmic reticulum] + UDP [endoplasmic reticulum] | several | - | UGT3A1 | -
(No5) | 5.0875e-08 prot_P06133 [cytosol] + pmet_HMR_2462 [endoplasmic reticulum] -> 9-hydroxy-10-O-D-glucuronoside-(12Z)-octadecenoate [endoplasmic reticulum] + H+ [endoplasmic reticulum] + UDP [endoplasmic reticulum] | several | - | UGT2B4 | -
(No6) | 5.0875e-08 prot_P19224 [cytosol] + pmet_HMR_2462 [endoplasmic reticulum] -> 9-hydroxy-10-O-D-glucuronoside-(12Z)-octadecenoate [endoplasmic reticulum] + H+ [endoplasmic reticulum] + UDP [endoplasmic reticulum] | several | - | UGT1A6 | -
(No7) | 5.0875e-08 prot_Q3SY77 [cytosol] + pmet_HMR_2462 [endoplasmic reticulum] -> 9-hydroxy-10-O-D-glucuronoside-(12Z)-octadecenoate [endoplasmic reticulum] + H+ [endoplasmic reticulum] + UDP [endoplasmic reticulum] | several | - | UGT3A2 | -
(No8) | 5.0875e-08 prot_P16662 [cytosol] + pmet_HMR_2462 [endoplasmic reticulum] -> 9-hydroxy-10-O-D-glucuronoside-(12Z)-octadecenoate [endoplasmic reticulum] + H+ [endoplasmic reticulum] + UDP [endoplasmic reticulum] | several | - | UGT2B7 | -
(No9) | 5.0875e-08 prot_Q9Y4X1 [cytosol] + pmet_HMR_2462 [endoplasmic reticulum] -> 9-hydroxy-10-O-D-glucuronoside-(12Z)-octadecenoate [endoplasmic reticulum] + H+ [endoplasmic reticulum] + UDP [endoplasmic reticulum] | several | - | UGT2A1 | -
(No10) | 5.0875e-08 prot_P54855 [cytosol] + pmet_HMR_2462 [endoplasmic reticulum] -> 9-hydroxy-10-O-D-glucuronoside-(12Z)-octadecenoate [endoplasmic reticulum] + H+ [endoplasmic reticulum] + UDP [endoplasmic reticulum] | several | - | UGT2B15 | -
(No11) | 5.0875e-08 prot_O75795 [cytosol] + pmet_HMR_2462 [endoplasmic reticulum] -> 9-hydroxy-10-O-D-glucuronoside-(12Z)-octadecenoate [endoplasmic reticulum] + H+ [endoplasmic reticulum] + UDP [endoplasmic reticulum] | several | - | UGT2B17 | -
(No12) | 5.0875e-08 prot_O75310 [cytosol] + pmet_HMR_2462 [endoplasmic reticulum] -> 9-hydroxy-10-O-D-glucuronoside-(12Z)-octadecenoate [endoplasmic reticulum] + H+ [endoplasmic reticulum] + UDP [endoplasmic reticulum] | several | - | UGT2B11 | -
(No13) | 5.0875e-08 prot_P35504 [cytosol] + pmet_HMR_2462 [endoplasmic reticulum] -> 9-hydroxy-10-O-D-glucuronoside-(12Z)-octadecenoate [endoplasmic reticulum] + H+ [endoplasmic reticulum] + UDP [endoplasmic reticulum] | several | - | UGT1A5 | -
(No14) | 5.0875e-08 prot_O60656 [cytosol] + pmet_HMR_2462 [endoplasmic reticulum] -> 9-hydroxy-10-O-D-glucuronoside-(12Z)-octadecenoate [endoplasmic reticulum] + H+ [endoplasmic reticulum] + UDP [endoplasmic reticulum] | several | - | UGT1A9 | -
(No15) | 5.0875e-08 prot_P22309 [cytosol] + pmet_HMR_2462 [endoplasmic reticulum] -> 9-hydroxy-10-O-D-glucuronoside-(12Z)-octadecenoate [endoplasmic reticulum] + H+ [endoplasmic reticulum] + UDP [endoplasmic reticulum] | several | - | UGT1A1 | -
(No16) | 5.0875e-08 prot_Q9HAW9 [cytosol] + pmet_HMR_2462 [endoplasmic reticulum] -> 9-hydroxy-10-O-D-glucuronoside-(12Z)-octadecenoate [endoplasmic reticulum] + H+ [endoplasmic reticulum] + UDP [endoplasmic reticulum] | several | - | ENSG00000242366 | -
(No17) | 5.0875e-08 prot_Q9HAW8 [cytosol] + pmet_HMR_2462 [endoplasmic reticulum] -> 9-hydroxy-10-O-D-glucuronoside-(12Z)-octadecenoate [endoplasmic reticulum] + H+ [endoplasmic reticulum] + UDP [endoplasmic reticulum] | several | - | UGT1A10 | -
(No18) | 5.0875e-08 prot_P35503 [cytosol] + pmet_HMR_2462 [endoplasmic reticulum] -> 9-hydroxy-10-O-D-glucuronoside-(12Z)-octadecenoate [endoplasmic reticulum] + H+ [endoplasmic reticulum] + UDP [endoplasmic reticulum] | several | - | UGT1A3 | -
(No19) | 5.0875e-08 prot_Q9HAW7 [cytosol] + pmet_HMR_2462 [endoplasmic reticulum] -> 9-hydroxy-10-O-D-glucuronoside-(12Z)-octadecenoate [endoplasmic reticulum] + H+ [endoplasmic reticulum] + UDP [endoplasmic reticulum] | several | - | UGT1A7 | -
(No20) | 5.0875e-08 prot_P22310 [cytosol] + pmet_HMR_2462 [endoplasmic reticulum] -> 9-hydroxy-10-O-D-glucuronoside-(12Z)-octadecenoate [endoplasmic reticulum] + H+ [endoplasmic reticulum] + UDP [endoplasmic reticulum] | several | - | UGT1A4 | -
(arm) | 9,10-hydroxyoctadec-12(Z)-enoate + UDP-glucuronate -> pmet_HMR_2464 | endoplasmic reticulum | - | UGT2B10 or UGT2A3 or UGT2B28 or UGT3A1 or UGT2B4 or UGT1A6 or UGT3A2 or UGT2B7 or UGT2A1 or UGT2B15 or UGT2B17 or UGT2B11 or UGT1A5 or UGT1A9 or UGT1A1 or ENSG00000242366 or UGT1A10 or UGT1A3 or UGT1A7 or UGT1A4 | -
(No1) | 5.0875e-08 prot_P36537 [cytosol] + pmet_HMR_2464 [endoplasmic reticulum] -> 10-hydroxy-octadec-(12Z)-enoate-9-beta-D-glucuronide [endoplasmic reticulum] + H+ [endoplasmic reticulum] + UDP [endoplasmic reticulum] | several | - | UGT2B10 | -
(No2) | 5.0875e-08 prot_Q6UWM9 [cytosol] + pmet_HMR_2464 [endoplasmic reticulum] -> 10-hydroxy-octadec-(12Z)-enoate-9-beta-D-glucuronide [endoplasmic reticulum] + H+ [endoplasmic reticulum] + UDP [endoplasmic reticulum] | several | - | UGT2A3 | -
(No3) | 5.0875e-08 prot_Q9BY64 [cytosol] + pmet_HMR_2464 [endoplasmic reticulum] -> 10-hydroxy-octadec-(12Z)-enoate-9-beta-D-glucuronide [endoplasmic reticulum] + H+ [endoplasmic reticulum] + UDP [endoplasmic reticulum] | several | - | UGT2B28 | -
(No4) | 5.0875e-08 prot_Q6NUS8 [cytosol] + pmet_HMR_2464 [endoplasmic reticulum] -> 10-hydroxy-octadec-(12Z)-enoate-9-beta-D-glucuronide [endoplasmic reticulum] + H+ [endoplasmic reticulum] + UDP [endoplasmic reticulum] | several | - | UGT3A1 | -
(No5) | 5.0875e-08 prot_P06133 [cytosol] + pmet_HMR_2464 [endoplasmic reticulum] -> 10-hydroxy-octadec-(12Z)-enoate-9-beta-D-glucuronide [endoplasmic reticulum] + H+ [endoplasmic reticulum] + UDP [endoplasmic reticulum] | several | - | UGT2B4 | -
(No6) | 5.0875e-08 prot_P19224 [cytosol] + pmet_HMR_2464 [endoplasmic reticulum] -> 10-hydroxy-octadec-(12Z)-enoate-9-beta-D-glucuronide [endoplasmic reticulum] + H+ [endoplasmic reticulum] + UDP [endoplasmic reticulum] | several | - | UGT1A6 | -
(No7) | 5.0875e-08 prot_Q3SY77 [cytosol] + pmet_HMR_2464 [endoplasmic reticulum] -> 10-hydroxy-octadec-(12Z)-enoate-9-beta-D-glucuronide [endoplasmic reticulum] + H+ [endoplasmic reticulum] + UDP [endoplasmic reticulum] | several | - | UGT3A2 | -
(No8) | 5.0875e-08 prot_P16662 [cytosol] + pmet_HMR_2464 [endoplasmic reticulum] -> 10-hydroxy-octadec-(12Z)-enoate-9-beta-D-glucuronide [endoplasmic reticulum] + H+ [endoplasmic reticulum] + UDP [endoplasmic reticulum] | several | - | UGT2B7 | -
(No9) | 5.0875e-08 prot_Q9Y4X1 [cytosol] + pmet_HMR_2464 [endoplasmic reticulum] -> 10-hydroxy-octadec-(12Z)-enoate-9-beta-D-glucuronide [endoplasmic reticulum] + H+ [endoplasmic reticulum] + UDP [endoplasmic reticulum] | several | - | UGT2A1 | -
(No10) | 5.0875e-08 prot_P54855 [cytosol] + pmet_HMR_2464 [endoplasmic reticulum] -> 10-hydroxy-octadec-(12Z)-enoate-9-beta-D-glucuronide [endoplasmic reticulum] + H+ [endoplasmic reticulum] + UDP [endoplasmic reticulum] | several | - | UGT2B15 | -
(No11) | 5.0875e-08 prot_O75795 [cytosol] + pmet_HMR_2464 [endoplasmic reticulum] -> 10-hydroxy-octadec-(12Z)-enoate-9-beta-D-glucuronide [endoplasmic reticulum] + H+ [endoplasmic reticulum] + UDP [endoplasmic reticulum] | several | - | UGT2B17 | -
(No12) | 5.0875e-08 prot_O75310 [cytosol] + pmet_HMR_2464 [endoplasmic reticulum] -> 10-hydroxy-octadec-(12Z)-enoate-9-beta-D-glucuronide [endoplasmic reticulum] + H+ [endoplasmic reticulum] + UDP [endoplasmic reticulum] | several | - | UGT2B11 | -
(No13) | 5.0875e-08 prot_P35504 [cytosol] + pmet_HMR_2464 [endoplasmic reticulum] -> 10-hydroxy-octadec-(12Z)-enoate-9-beta-D-glucuronide [endoplasmic reticulum] + H+ [endoplasmic reticulum] + UDP [endoplasmic reticulum] | several | - | UGT1A5 | -
(No14) | 5.0875e-08 prot_O60656 [cytosol] + pmet_HMR_2464 [endoplasmic reticulum] -> 10-hydroxy-octadec-(12Z)-enoate-9-beta-D-glucuronide [endoplasmic reticulum] + H+ [endoplasmic reticulum] + UDP [endoplasmic reticulum] | several | - | UGT1A9 | -
(No15) | 5.0875e-08 prot_P22309 [cytosol] + pmet_HMR_2464 [endoplasmic reticulum] -> 10-hydroxy-octadec-(12Z)-enoate-9-beta-D-glucuronide [endoplasmic reticulum] + H+ [endoplasmic reticulum] + UDP [endoplasmic reticulum] | several | - | UGT1A1 | -
(No16) | 5.0875e-08 prot_Q9HAW9 [cytosol] + pmet_HMR_2464 [endoplasmic reticulum] -> 10-hydroxy-octadec-(12Z)-enoate-9-beta-D-glucuronide [endoplasmic reticulum] + H+ [endoplasmic reticulum] + UDP [endoplasmic reticulum] | several | - | ENSG00000242366 | -
(No17) | 5.0875e-08 prot_Q9HAW8 [cytosol] + pmet_HMR_2464 [endoplasmic reticulum] -> 10-hydroxy-octadec-(12Z)-enoate-9-beta-D-glucuronide [endoplasmic reticulum] + H+ [endoplasmic reticulum] + UDP [endoplasmic reticulum] | several | - | UGT1A10 | -
(No18) | 5.0875e-08 prot_P35503 [cytosol] + pmet_HMR_2464 [endoplasmic reticulum] -> 10-hydroxy-octadec-(12Z)-enoate-9-beta-D-glucuronide [endoplasmic reticulum] + H+ [endoplasmic reticulum] + UDP [endoplasmic reticulum] | several | - | UGT1A3 | -
(No19) | 5.0875e-08 prot_Q9HAW7 [cytosol] + pmet_HMR_2464 [endoplasmic reticulum] -> 10-hydroxy-octadec-(12Z)-enoate-9-beta-D-glucuronide [endoplasmic reticulum] + H+ [endoplasmic reticulum] + UDP [endoplasmic reticulum] | several | - | UGT1A7 | -
(No20) | 5.0875e-08 prot_P22310 [cytosol] + pmet_HMR_2464 [endoplasmic reticulum] -> 10-hydroxy-octadec-(12Z)-enoate-9-beta-D-glucuronide [endoplasmic reticulum] + H+ [endoplasmic reticulum] + UDP [endoplasmic reticulum] | several | - | UGT1A4 | -
(reversible) (arm) | 9,10-hydroxyoctadec-12(Z)-enoate -> pmet_HMR_2460_REV | endoplasmic reticulum | - | EPHX2 or EPHX1 | -
(reversible) (No1) | 5.5556e-05 prot_P34913 [cytosol] + pmet_HMR_2460_REV [endoplasmic reticulum] -> 9(10)-EpOME [endoplasmic reticulum] + H2O [endoplasmic reticulum] | several | - | EPHX2 | -
(reversible) (No2) | 5.2411e-06 prot_P07099 [cytosol] + pmet_HMR_2460_REV [endoplasmic reticulum] -> 9(10)-EpOME [endoplasmic reticulum] + H2O [endoplasmic reticulum] | several | - | EPHX1 | -
(No2) | 5.2411e-06 prot_P07099 [cytosol] + pmet_HMR_2460 [endoplasmic reticulum] -> 9,10-hydroxyoctadec-12(Z)-enoate [endoplasmic reticulum] | several | - | EPHX1 | -
(No2) | 0.00010808 prot_P10635 [cytosol] + pmet_HMR_2456 [endoplasmic reticulum] -> 9(10)-EpOME [endoplasmic reticulum] + H2O [endoplasmic reticulum] + NADP+ [endoplasmic reticulum] | several | - | CYP2D6 | -
(No3) | 0.00010808 prot_P20815 [cytosol] + pmet_HMR_2456 [endoplasmic reticulum] -> 9(10)-EpOME [endoplasmic reticulum] + H2O [endoplasmic reticulum] + NADP+ [endoplasmic reticulum] | several | - | CYP3A5 | -
(No4) | 0.00010808 prot_P33260 [cytosol] + pmet_HMR_2456 [endoplasmic reticulum] -> 9(10)-EpOME [endoplasmic reticulum] + H2O [endoplasmic reticulum] + NADP+ [endoplasmic reticulum] | several | - | CYP2C18 | -
(No5) | 1.177e-05 prot_P05181 [cytosol] + pmet_HMR_2456 [endoplasmic reticulum] -> 9(10)-EpOME [endoplasmic reticulum] + H2O [endoplasmic reticulum] + NADP+ [endoplasmic reticulum] | several | - | CYP2E1 | -
(No6) | 0.00010808 prot_P51589 [cytosol] + pmet_HMR_2456 [endoplasmic reticulum] -> 9(10)-EpOME [endoplasmic reticulum] + H2O [endoplasmic reticulum] + NADP+ [endoplasmic reticulum] | several | - | CYP2J2 | -
(No7) | 0.00010808 prot_P11511 [cytosol] + pmet_HMR_2456 [endoplasmic reticulum] -> 9(10)-EpOME [endoplasmic reticulum] + H2O [endoplasmic reticulum] + NADP+ [endoplasmic reticulum] | several | - | CYP19A1 | -
(No8) | 0.00010808 prot_Q16678 [cytosol] + pmet_HMR_2456 [endoplasmic reticulum] -> 9(10)-EpOME [endoplasmic reticulum] + H2O [endoplasmic reticulum] + NADP+ [endoplasmic reticulum] | several | - | CYP1B1 | -
(No9) | 1.177e-05 prot_P11712 [cytosol] + pmet_HMR_2456 [endoplasmic reticulum] -> 9(10)-EpOME [endoplasmic reticulum] + H2O [endoplasmic reticulum] + NADP+ [endoplasmic reticulum] | several | - | CYP2C9 | -
(No10) | 0.00010808 prot_P10632 [cytosol] + pmet_HMR_2456 [endoplasmic reticulum] -> 9(10)-EpOME [endoplasmic reticulum] + H2O [endoplasmic reticulum] + NADP+ [endoplasmic reticulum] | several | - | CYP2C8 | -
(No11) | 0.00010808 prot_P04798 [cytosol] + pmet_HMR_2456 [endoplasmic reticulum] -> 9(10)-EpOME [endoplasmic reticulum] + H2O [endoplasmic reticulum] + NADP+ [endoplasmic reticulum] | several | - | CYP1A1 | -
(No12) | 0.00010808 prot_P05177 [cytosol] + pmet_HMR_2456 [endoplasmic reticulum] -> 9(10)-EpOME [endoplasmic reticulum] + H2O [endoplasmic reticulum] + NADP+ [endoplasmic reticulum] | several | - | CYP1A2 | -
(No13) | 0.00010808 prot_P13584 [cytosol] + pmet_HMR_2456 [endoplasmic reticulum] -> 9(10)-EpOME [endoplasmic reticulum] + H2O [endoplasmic reticulum] + NADP+ [endoplasmic reticulum] | several | - | CYP4B1 | -
(No14) | 0.00010808 prot_Q7Z449 [cytosol] + pmet_HMR_2456 [endoplasmic reticulum] -> 9(10)-EpOME [endoplasmic reticulum] + H2O [endoplasmic reticulum] + NADP+ [endoplasmic reticulum] | several | - | CYP2U1 | -
(No15) | 0.0022222 prot_P08684 [cytosol] + pmet_HMR_2456 [endoplasmic reticulum] -> 9(10)-EpOME [endoplasmic reticulum] + H2O [endoplasmic reticulum] + NADP+ [endoplasmic reticulum] | several | - | CYP3A4 | -
(No16) | 0.00010808 prot_P24462 [cytosol] + pmet_HMR_2456 [endoplasmic reticulum] -> 9(10)-EpOME [endoplasmic reticulum] + H2O [endoplasmic reticulum] + NADP+ [endoplasmic reticulum] | several | - | CYP3A7 | -
(No17) | 1.177e-05 prot_P33261 [cytosol] + pmet_HMR_2456 [endoplasmic reticulum] -> 9(10)-EpOME [endoplasmic reticulum] + H2O [endoplasmic reticulum] + NADP+ [endoplasmic reticulum] | several | - | CYP2C19 | -
(No18) | 0.00010808 prot_Q96SQ9 [cytosol] + pmet_HMR_2456 [endoplasmic reticulum] -> 9(10)-EpOME [endoplasmic reticulum] + H2O [endoplasmic reticulum] + NADP+ [endoplasmic reticulum] | several | - | CYP2S1 | -
(No19) | 0.0006065 prot_Q9HBI6 [cytosol] + pmet_HMR_2456 [endoplasmic reticulum] -> 9(10)-EpOME [endoplasmic reticulum] + H2O [endoplasmic reticulum] + NADP+ [endoplasmic reticulum] | several | - | CYP4F11 | -
(No20) | 0.00010808 prot_Q86W10 [cytosol] + pmet_HMR_2456 [endoplasmic reticulum] -> 9(10)-EpOME [endoplasmic reticulum] + H2O [endoplasmic reticulum] + NADP+ [endoplasmic reticulum] | several | - | CYP4Z1 | -
(No21) | 0.00010808 prot_Q9HCS2 [cytosol] + pmet_HMR_2456 [endoplasmic reticulum] -> 9(10)-EpOME [endoplasmic reticulum] + H2O [endoplasmic reticulum] + NADP+ [endoplasmic reticulum] | several | - | CYP4F12 | -
(No22) | 0.00010808 prot_Q8N118 [cytosol] + pmet_HMR_2456 [endoplasmic reticulum] -> 9(10)-EpOME [endoplasmic reticulum] + H2O [endoplasmic reticulum] + NADP+ [endoplasmic reticulum] | several | - | CYP4X1 | -
(No23) | 0.00010808 prot_P98187 [cytosol] + pmet_HMR_2456 [endoplasmic reticulum] -> 9(10)-EpOME [endoplasmic reticulum] + H2O [endoplasmic reticulum] + NADP+ [endoplasmic reticulum] | several | - | CYP4F8 | -
(No24) | 1.177e-05 prot_P20813 [cytosol] + pmet_HMR_2456 [endoplasmic reticulum] -> 9(10)-EpOME [endoplasmic reticulum] + H2O [endoplasmic reticulum] + NADP+ [endoplasmic reticulum] | several | - | CYP2B6 | -
(No25) | 0.00010808 prot_P24903 [cytosol] + pmet_HMR_2456 [endoplasmic reticulum] -> 9(10)-EpOME [endoplasmic reticulum] + H2O [endoplasmic reticulum] + NADP+ [endoplasmic reticulum] | several | - | CYP2F1 | -
(No26) | 0.00010808 prot_Q16696 [cytosol] + pmet_HMR_2456 [endoplasmic reticulum] -> 9(10)-EpOME [endoplasmic reticulum] + H2O [endoplasmic reticulum] + NADP+ [endoplasmic reticulum] | several | - | CYP2A13 | -
(No27) | 0.00010808 prot_P20853 [cytosol] + pmet_HMR_2456 [endoplasmic reticulum] -> 9(10)-EpOME [endoplasmic reticulum] + H2O [endoplasmic reticulum] + NADP+ [endoplasmic reticulum] | several | - | CYP2A7 | -
(No28) | 1.177e-05 prot_P11509 [cytosol] + pmet_HMR_2456 [endoplasmic reticulum] -> 9(10)-EpOME [endoplasmic reticulum] + H2O [endoplasmic reticulum] + NADP+ [endoplasmic reticulum] | several | - | CYP2A6 | -
(arm) | H+ + linoleate + NADPH + O2 -> pmet_HMR_2457 | cytosol | - | CYP3A43 or CYP2D6 or CYP3A5 or CYP2C18 or CYP2E1 or CYP2J2 or CYP19A1 or CYP1B1 or CYP2C9 or CYP2C8 or CYP1A1 or CYP1A2 or CYP4B1 or CYP2U1 or CYP3A4 or CYP3A7 or CYP2C19 or CYP2S1 or CYP4F11 or CYP4Z1 or CYP4F12 or CYP4X1 or CYP4F8 or CYP2B6 or CYP2F1 or CYP2A13 or CYP2A7 or CYP2A6 | -
(No1) | 0.00010808 prot_Q9HB55 + pmet_HMR_2457 -> 12(13)-EpOME + H2O + NADP+ | cytosol | - | CYP3A43 | -
(No2) | 0.00010808 prot_P10635 + pmet_HMR_2457 -> 12(13)-EpOME + H2O + NADP+ | cytosol | - | CYP2D6 | -
(No3) | 0.00010808 prot_P20815 + pmet_HMR_2457 -> 12(13)-EpOME + H2O + NADP+ | cytosol | - | CYP3A5 | -
(No4) | 0.00010808 prot_P33260 + pmet_HMR_2457 -> 12(13)-EpOME + H2O + NADP+ | cytosol | - | CYP2C18 | -
(No5) | 1.177e-05 prot_P05181 + pmet_HMR_2457 -> 12(13)-EpOME + H2O + NADP+ | cytosol | - | CYP2E1 | -
(No6) | 0.00010808 prot_P51589 + pmet_HMR_2457 -> 12(13)-EpOME + H2O + NADP+ | cytosol | - | CYP2J2 | -
(No7) | 0.00010808 prot_P11511 + pmet_HMR_2457 -> 12(13)-EpOME + H2O + NADP+ | cytosol | - | CYP19A1 | -
(No8) | 0.00010808 prot_Q16678 + pmet_HMR_2457 -> 12(13)-EpOME + H2O + NADP+ | cytosol | - | CYP1B1 | -
(No9) | 1.177e-05 prot_P11712 + pmet_HMR_2457 -> 12(13)-EpOME + H2O + NADP+ | cytosol | - | CYP2C9 | -
(No10) | 0.00010808 prot_P10632 + pmet_HMR_2457 -> 12(13)-EpOME + H2O + NADP+ | cytosol | - | CYP2C8 | -
(No11) | 0.00010808 prot_P04798 + pmet_HMR_2457 -> 12(13)-EpOME + H2O + NADP+ | cytosol | - | CYP1A1 | -
(No12) | 0.00010808 prot_P05177 + pmet_HMR_2457 -> 12(13)-EpOME + H2O + NADP+ | cytosol | - | CYP1A2 | -
(No13) | 0.00010808 prot_P13584 + pmet_HMR_2457 -> 12(13)-EpOME + H2O + NADP+ | cytosol | - | CYP4B1 | -
(No14) | 0.00010808 prot_Q7Z449 + pmet_HMR_2457 -> 12(13)-EpOME + H2O + NADP+ | cytosol | - | CYP2U1 | -
(No15) | 0.0022222 prot_P08684 + pmet_HMR_2457 -> 12(13)-EpOME + H2O + NADP+ | cytosol | - | CYP3A4 | -
(No16) | 0.00010808 prot_P24462 + pmet_HMR_2457 -> 12(13)-EpOME + H2O + NADP+ | cytosol | - | CYP3A7 | -
(No17) | 1.177e-05 prot_P33261 + pmet_HMR_2457 -> 12(13)-EpOME + H2O + NADP+ | cytosol | - | CYP2C19 | -
(No18) | 0.00010808 prot_Q96SQ9 + pmet_HMR_2457 -> 12(13)-EpOME + H2O + NADP+ | cytosol | - | CYP2S1 | -
(No19) | 0.0006065 prot_Q9HBI6 + pmet_HMR_2457 -> 12(13)-EpOME + H2O + NADP+ | cytosol | - | CYP4F11 | -
(No20) | 0.00010808 prot_Q86W10 + pmet_HMR_2457 -> 12(13)-EpOME + H2O + NADP+ | cytosol | - | CYP4Z1 | -
(No21) | 0.00010808 prot_Q9HCS2 + pmet_HMR_2457 -> 12(13)-EpOME + H2O + NADP+ | cytosol | - | CYP4F12 | -
(No22) | 0.00010808 prot_Q8N118 + pmet_HMR_2457 -> 12(13)-EpOME + H2O + NADP+ | cytosol | - | CYP4X1 | -
(No23) | 0.00010808 prot_P98187 + pmet_HMR_2457 -> 12(13)-EpOME + H2O + NADP+ | cytosol | - | CYP4F8 | -
(No24) | 1.177e-05 prot_P20813 + pmet_HMR_2457 -> 12(13)-EpOME + H2O + NADP+ | cytosol | - | CYP2B6 | -
(No25) | 0.00010808 prot_P24903 + pmet_HMR_2457 -> 12(13)-EpOME + H2O + NADP+ | cytosol | - | CYP2F1 | -
(No26) | 0.00010808 prot_Q16696 + pmet_HMR_2457 -> 12(13)-EpOME + H2O + NADP+ | cytosol | - | CYP2A13 | -
(No27) | 0.00010808 prot_P20853 + pmet_HMR_2457 -> 12(13)-EpOME + H2O + NADP+ | cytosol | - | CYP2A7 | -
(No28) | 1.177e-05 prot_P11509 + pmet_HMR_2457 -> 12(13)-EpOME + H2O + NADP+ | cytosol | - | CYP2A6 | -
(arm) | H+ + linoleate + NADPH + O2 -> pmet_HMR_2458 | endoplasmic reticulum | - | CYP3A43 or CYP2D6 or CYP3A5 or CYP2C18 or CYP2E1 or CYP2J2 or CYP19A1 or CYP1B1 or CYP2C9 or CYP2C8 or CYP1A1 or CYP1A2 or CYP4B1 or CYP2U1 or CYP3A4 or CYP3A7 or CYP2C19 or CYP2S1 or CYP4F11 or CYP4Z1 or CYP4F12 or CYP4X1 or CYP4F8 or CYP2B6 or CYP2F1 or CYP2A13 or CYP2A7 or CYP2A6 | -
(No1) | 0.00010808 prot_Q9HB55 [cytosol] + pmet_HMR_2458 [endoplasmic reticulum] -> 12(13)-EpOME [endoplasmic reticulum] + H2O [endoplasmic reticulum] + NADP+ [endoplasmic reticulum] | several | - | CYP3A43 | -
(arm) | 12(13)-EpOME + H2O -> pmet_HMR_2466 | endoplasmic reticulum | - | EPHX2 or EPHX1 | -
(No1) | 5.5556e-05 prot_P34913 [cytosol] + pmet_HMR_2466 [endoplasmic reticulum] -> 12,13-hydroxyoctadec-9(z)-enoate [endoplasmic reticulum] | several | - | EPHX2 | -
(arm) | 12,13-hydroxyoctadec-9(z)-enoate + UDP-glucuronate -> pmet_HMR_2468 | endoplasmic reticulum | - | UGT2B10 or UGT2A3 or UGT2B28 or UGT3A1 or UGT2B4 or UGT1A6 or UGT3A2 or UGT2B7 or UGT2A1 or UGT2B15 or UGT2B17 or UGT2B11 or UGT1A5 or UGT1A9 or UGT1A1 or ENSG00000242366 or UGT1A10 or UGT1A3 or UGT1A7 or UGT1A4 | -
(No1) | 5.0875e-08 prot_P36537 [cytosol] + pmet_HMR_2468 [endoplasmic reticulum] -> 12-hydroxy-13-O-D-glucuronoside-octadec-(9Z)-enoate [endoplasmic reticulum] + H+ [endoplasmic reticulum] + UDP [endoplasmic reticulum] | several | - | UGT2B10 | -
(No2) | 5.0875e-08 prot_Q6UWM9 [cytosol] + pmet_HMR_2468 [endoplasmic reticulum] -> 12-hydroxy-13-O-D-glucuronoside-octadec-(9Z)-enoate [endoplasmic reticulum] + H+ [endoplasmic reticulum] + UDP [endoplasmic reticulum] | several | - | UGT2A3 | -
(No3) | 5.0875e-08 prot_Q9BY64 [cytosol] + pmet_HMR_2468 [endoplasmic reticulum] -> 12-hydroxy-13-O-D-glucuronoside-octadec-(9Z)-enoate [endoplasmic reticulum] + H+ [endoplasmic reticulum] + UDP [endoplasmic reticulum] | several | - | UGT2B28 | -
(No4) | 5.0875e-08 prot_Q6NUS8 [cytosol] + pmet_HMR_2468 [endoplasmic reticulum] -> 12-hydroxy-13-O-D-glucuronoside-octadec-(9Z)-enoate [endoplasmic reticulum] + H+ [endoplasmic reticulum] + UDP [endoplasmic reticulum] | several | - | UGT3A1 | -
(No5) | 5.0875e-08 prot_P06133 [cytosol] + pmet_HMR_2468 [endoplasmic reticulum] -> 12-hydroxy-13-O-D-glucuronoside-octadec-(9Z)-enoate [endoplasmic reticulum] + H+ [endoplasmic reticulum] + UDP [endoplasmic reticulum] | several | - | UGT2B4 | -
(No6) | 5.0875e-08 prot_P19224 [cytosol] + pmet_HMR_2468 [endoplasmic reticulum] -> 12-hydroxy-13-O-D-glucuronoside-octadec-(9Z)-enoate [endoplasmic reticulum] + H+ [endoplasmic reticulum] + UDP [endoplasmic reticulum] | several | - | UGT1A6 | -
(No7) | 5.0875e-08 prot_Q3SY77 [cytosol] + pmet_HMR_2468 [endoplasmic reticulum] -> 12-hydroxy-13-O-D-glucuronoside-octadec-(9Z)-enoate [endoplasmic reticulum] + H+ [endoplasmic reticulum] + UDP [endoplasmic reticulum] | several | - | UGT3A2 | -
(No8) | 5.0875e-08 prot_P16662 [cytosol] + pmet_HMR_2468 [endoplasmic reticulum] -> 12-hydroxy-13-O-D-glucuronoside-octadec-(9Z)-enoate [endoplasmic reticulum] + H+ [endoplasmic reticulum] + UDP [endoplasmic reticulum] | several | - | UGT2B7 | -
(No9) | 5.0875e-08 prot_Q9Y4X1 [cytosol] + pmet_HMR_2468 [endoplasmic reticulum] -> 12-hydroxy-13-O-D-glucuronoside-octadec-(9Z)-enoate [endoplasmic reticulum] + H+ [endoplasmic reticulum] + UDP [endoplasmic reticulum] | several | - | UGT2A1 | -
(No10) | 5.0875e-08 prot_P54855 [cytosol] + pmet_HMR_2468 [endoplasmic reticulum] -> 12-hydroxy-13-O-D-glucuronoside-octadec-(9Z)-enoate [endoplasmic reticulum] + H+ [endoplasmic reticulum] + UDP [endoplasmic reticulum] | several | - | UGT2B15 | -
(No11) | 5.0875e-08 prot_O75795 [cytosol] + pmet_HMR_2468 [endoplasmic reticulum] -> 12-hydroxy-13-O-D-glucuronoside-octadec-(9Z)-enoate [endoplasmic reticulum] + H+ [endoplasmic reticulum] + UDP [endoplasmic reticulum] | several | - | UGT2B17 | -
(No12) | 5.0875e-08 prot_O75310 [cytosol] + pmet_HMR_2468 [endoplasmic reticulum] -> 12-hydroxy-13-O-D-glucuronoside-octadec-(9Z)-enoate [endoplasmic reticulum] + H+ [endoplasmic reticulum] + UDP [endoplasmic reticulum] | several | - | UGT2B11 | -
(No13) | 5.0875e-08 prot_P35504 [cytosol] + pmet_HMR_2468 [endoplasmic reticulum] -> 12-hydroxy-13-O-D-glucuronoside-octadec-(9Z)-enoate [endoplasmic reticulum] + H+ [endoplasmic reticulum] + UDP [endoplasmic reticulum] | several | - | UGT1A5 | -
(No14) | 5.0875e-08 prot_O60656 [cytosol] + pmet_HMR_2468 [endoplasmic reticulum] -> 12-hydroxy-13-O-D-glucuronoside-octadec-(9Z)-enoate [endoplasmic reticulum] + H+ [endoplasmic reticulum] + UDP [endoplasmic reticulum] | several | - | UGT1A9 | -
(No15) | 5.0875e-08 prot_P22309 [cytosol] + pmet_HMR_2468 [endoplasmic reticulum] -> 12-hydroxy-13-O-D-glucuronoside-octadec-(9Z)-enoate [endoplasmic reticulum] + H+ [endoplasmic reticulum] + UDP [endoplasmic reticulum] | several | - | UGT1A1 | -
(No16) | 5.0875e-08 prot_Q9HAW9 [cytosol] + pmet_HMR_2468 [endoplasmic reticulum] -> 12-hydroxy-13-O-D-glucuronoside-octadec-(9Z)-enoate [endoplasmic reticulum] + H+ [endoplasmic reticulum] + UDP [endoplasmic reticulum] | several | - | ENSG00000242366 | -
(No17) | 5.0875e-08 prot_Q9HAW8 [cytosol] + pmet_HMR_2468 [endoplasmic reticulum] -> 12-hydroxy-13-O-D-glucuronoside-octadec-(9Z)-enoate [endoplasmic reticulum] + H+ [endoplasmic reticulum] + UDP [endoplasmic reticulum] | several | - | UGT1A10 | -
(No18) | 5.0875e-08 prot_P35503 [cytosol] + pmet_HMR_2468 [endoplasmic reticulum] -> 12-hydroxy-13-O-D-glucuronoside-octadec-(9Z)-enoate [endoplasmic reticulum] + H+ [endoplasmic reticulum] + UDP [endoplasmic reticulum] | several | - | UGT1A3 | -
(No19) | 5.0875e-08 prot_Q9HAW7 [cytosol] + pmet_HMR_2468 [endoplasmic reticulum] -> 12-hydroxy-13-O-D-glucuronoside-octadec-(9Z)-enoate [endoplasmic reticulum] + H+ [endoplasmic reticulum] + UDP [endoplasmic reticulum] | several | - | UGT1A7 | -
(No20) | 5.0875e-08 prot_P22310 [cytosol] + pmet_HMR_2468 [endoplasmic reticulum] -> 12-hydroxy-13-O-D-glucuronoside-octadec-(9Z)-enoate [endoplasmic reticulum] + H+ [endoplasmic reticulum] + UDP [endoplasmic reticulum] | several | - | UGT1A4 | -
(arm) | 12,13-hydroxyoctadec-9(z)-enoate + UDP-glucuronate -> pmet_HMR_2470 | endoplasmic reticulum | - | UGT2B10 or UGT2A3 or UGT2B28 or UGT3A1 or UGT2B4 or UGT1A6 or UGT3A2 or UGT2B7 or UGT2A1 or UGT2B15 or UGT2B17 or UGT2B11 or UGT1A5 or UGT1A9 or UGT1A1 or ENSG00000242366 or UGT1A10 or UGT1A3 or UGT1A7 or UGT1A4 | -
(No1) | 5.0875e-08 prot_P36537 [cytosol] + pmet_HMR_2470 [endoplasmic reticulum] -> 12-O-D-glucuronoside-13-hydroxyoctadec-(9Z)-enoate [endoplasmic reticulum] + H+ [endoplasmic reticulum] + UDP [endoplasmic reticulum] | several | - | UGT2B10 | -
(No2) | 5.0875e-08 prot_Q6UWM9 [cytosol] + pmet_HMR_2470 [endoplasmic reticulum] -> 12-O-D-glucuronoside-13-hydroxyoctadec-(9Z)-enoate [endoplasmic reticulum] + H+ [endoplasmic reticulum] + UDP [endoplasmic reticulum] | several | - | UGT2A3 | -
(No3) | 5.0875e-08 prot_Q9BY64 [cytosol] + pmet_HMR_2470 [endoplasmic reticulum] -> 12-O-D-glucuronoside-13-hydroxyoctadec-(9Z)-enoate [endoplasmic reticulum] + H+ [endoplasmic reticulum] + UDP [endoplasmic reticulum] | several | - | UGT2B28 | -
(No4) | 5.0875e-08 prot_Q6NUS8 [cytosol] + pmet_HMR_2470 [endoplasmic reticulum] -> 12-O-D-glucuronoside-13-hydroxyoctadec-(9Z)-enoate [endoplasmic reticulum] + H+ [endoplasmic reticulum] + UDP [endoplasmic reticulum] | several | - | UGT3A1 | -
(No5) | 5.0875e-08 prot_P06133 [cytosol] + pmet_HMR_2470 [endoplasmic reticulum] -> 12-O-D-glucuronoside-13-hydroxyoctadec-(9Z)-enoate [endoplasmic reticulum] + H+ [endoplasmic reticulum] + UDP [endoplasmic reticulum] | several | - | UGT2B4 | -
(No6) | 5.0875e-08 prot_P19224 [cytosol] + pmet_HMR_2470 [endoplasmic reticulum] -> 12-O-D-glucuronoside-13-hydroxyoctadec-(9Z)-enoate [endoplasmic reticulum] + H+ [endoplasmic reticulum] + UDP [endoplasmic reticulum] | several | - | UGT1A6 | -
(No7) | 5.0875e-08 prot_Q3SY77 [cytosol] + pmet_HMR_2470 [endoplasmic reticulum] -> 12-O-D-glucuronoside-13-hydroxyoctadec-(9Z)-enoate [endoplasmic reticulum] + H+ [endoplasmic reticulum] + UDP [endoplasmic reticulum] | several | - | UGT3A2 | -
(No8) | 5.0875e-08 prot_P16662 [cytosol] + pmet_HMR_2470 [endoplasmic reticulum] -> 12-O-D-glucuronoside-13-hydroxyoctadec-(9Z)-enoate [endoplasmic reticulum] + H+ [endoplasmic reticulum] + UDP [endoplasmic reticulum] | several | - | UGT2B7 | -
(No9) | 5.0875e-08 prot_Q9Y4X1 [cytosol] + pmet_HMR_2470 [endoplasmic reticulum] -> 12-O-D-glucuronoside-13-hydroxyoctadec-(9Z)-enoate [endoplasmic reticulum] + H+ [endoplasmic reticulum] + UDP [endoplasmic reticulum] | several | - | UGT2A1 | -
(No10) | 5.0875e-08 prot_P54855 [cytosol] + pmet_HMR_2470 [endoplasmic reticulum] -> 12-O-D-glucuronoside-13-hydroxyoctadec-(9Z)-enoate [endoplasmic reticulum] + H+ [endoplasmic reticulum] + UDP [endoplasmic reticulum] | several | - | UGT2B15 | -
(No11) | 5.0875e-08 prot_O75795 [cytosol] + pmet_HMR_2470 [endoplasmic reticulum] -> 12-O-D-glucuronoside-13-hydroxyoctadec-(9Z)-enoate [endoplasmic reticulum] + H+ [endoplasmic reticulum] + UDP [endoplasmic reticulum] | several | - | UGT2B17 | -
(No12) | 5.0875e-08 prot_O75310 [cytosol] + pmet_HMR_2470 [endoplasmic reticulum] -> 12-O-D-glucuronoside-13-hydroxyoctadec-(9Z)-enoate [endoplasmic reticulum] + H+ [endoplasmic reticulum] + UDP [endoplasmic reticulum] | several | - | UGT2B11 | -
(No13) | 5.0875e-08 prot_P35504 [cytosol] + pmet_HMR_2470 [endoplasmic reticulum] -> 12-O-D-glucuronoside-13-hydroxyoctadec-(9Z)-enoate [endoplasmic reticulum] + H+ [endoplasmic reticulum] + UDP [endoplasmic reticulum] | several | - | UGT1A5 | -
(No14) | 5.0875e-08 prot_O60656 [cytosol] + pmet_HMR_2470 [endoplasmic reticulum] -> 12-O-D-glucuronoside-13-hydroxyoctadec-(9Z)-enoate [endoplasmic reticulum] + H+ [endoplasmic reticulum] + UDP [endoplasmic reticulum] | several | - | UGT1A9 | -
(No15) | 5.0875e-08 prot_P22309 [cytosol] + pmet_HMR_2470 [endoplasmic reticulum] -> 12-O-D-glucuronoside-13-hydroxyoctadec-(9Z)-enoate [endoplasmic reticulum] + H+ [endoplasmic reticulum] + UDP [endoplasmic reticulum] | several | - | UGT1A1 | -
(No16) | 5.0875e-08 prot_Q9HAW9 [cytosol] + pmet_HMR_2470 [endoplasmic reticulum] -> 12-O-D-glucuronoside-13-hydroxyoctadec-(9Z)-enoate [endoplasmic reticulum] + H+ [endoplasmic reticulum] + UDP [endoplasmic reticulum] | several | - | ENSG00000242366 | -
(No17) | 5.0875e-08 prot_Q9HAW8 [cytosol] + pmet_HMR_2470 [endoplasmic reticulum] -> 12-O-D-glucuronoside-13-hydroxyoctadec-(9Z)-enoate [endoplasmic reticulum] + H+ [endoplasmic reticulum] + UDP [endoplasmic reticulum] | several | - | UGT1A10 | -
(No18) | 5.0875e-08 prot_P35503 [cytosol] + pmet_HMR_2470 [endoplasmic reticulum] -> 12-O-D-glucuronoside-13-hydroxyoctadec-(9Z)-enoate [endoplasmic reticulum] + H+ [endoplasmic reticulum] + UDP [endoplasmic reticulum] | several | - | UGT1A3 | -
(No19) | 5.0875e-08 prot_Q9HAW7 [cytosol] + pmet_HMR_2470 [endoplasmic reticulum] -> 12-O-D-glucuronoside-13-hydroxyoctadec-(9Z)-enoate [endoplasmic reticulum] + H+ [endoplasmic reticulum] + UDP [endoplasmic reticulum] | several | - | UGT1A7 | -
(No20) | 5.0875e-08 prot_P22310 [cytosol] + pmet_HMR_2470 [endoplasmic reticulum] -> 12-O-D-glucuronoside-13-hydroxyoctadec-(9Z)-enoate [endoplasmic reticulum] + H+ [endoplasmic reticulum] + UDP [endoplasmic reticulum] | several | - | UGT1A4 | -
(reversible) (arm) | 12,13-hydroxyoctadec-9(z)-enoate -> pmet_HMR_2466_REV | endoplasmic reticulum | - | EPHX2 or EPHX1 | -
(reversible) (No1) | 5.5556e-05 prot_P34913 [cytosol] + pmet_HMR_2466_REV [endoplasmic reticulum] -> 12(13)-EpOME [endoplasmic reticulum] + H2O [endoplasmic reticulum] | several | - | EPHX2 | -
(reversible) (No2) | 5.2411e-06 prot_P07099 [cytosol] + pmet_HMR_2466_REV [endoplasmic reticulum] -> 12(13)-EpOME [endoplasmic reticulum] + H2O [endoplasmic reticulum] | several | - | EPHX1 | -
(No2) | 5.2411e-06 prot_P07099 [cytosol] + pmet_HMR_2466 [endoplasmic reticulum] -> 12,13-hydroxyoctadec-9(z)-enoate [endoplasmic reticulum] | several | - | EPHX1 | -
(No2) | 0.00010808 prot_P10635 [cytosol] + pmet_HMR_2458 [endoplasmic reticulum] -> 12(13)-EpOME [endoplasmic reticulum] + H2O [endoplasmic reticulum] + NADP+ [endoplasmic reticulum] | several | - | CYP2D6 | -
(No3) | 0.00010808 prot_P20815 [cytosol] + pmet_HMR_2458 [endoplasmic reticulum] -> 12(13)-EpOME [endoplasmic reticulum] + H2O [endoplasmic reticulum] + NADP+ [endoplasmic reticulum] | several | - | CYP3A5 | -
(No4) | 0.00010808 prot_P33260 [cytosol] + pmet_HMR_2458 [endoplasmic reticulum] -> 12(13)-EpOME [endoplasmic reticulum] + H2O [endoplasmic reticulum] + NADP+ [endoplasmic reticulum] | several | - | CYP2C18 | -
(No5) | 1.177e-05 prot_P05181 [cytosol] + pmet_HMR_2458 [endoplasmic reticulum] -> 12(13)-EpOME [endoplasmic reticulum] + H2O [endoplasmic reticulum] + NADP+ [endoplasmic reticulum] | several | - | CYP2E1 | -
(No6) | 0.00010808 prot_P51589 [cytosol] + pmet_HMR_2458 [endoplasmic reticulum] -> 12(13)-EpOME [endoplasmic reticulum] + H2O [endoplasmic reticulum] + NADP+ [endoplasmic reticulum] | several | - | CYP2J2 | -
(No7) | 0.00010808 prot_P11511 [cytosol] + pmet_HMR_2458 [endoplasmic reticulum] -> 12(13)-EpOME [endoplasmic reticulum] + H2O [endoplasmic reticulum] + NADP+ [endoplasmic reticulum] | several | - | CYP19A1 | -
(No8) | 0.00010808 prot_Q16678 [cytosol] + pmet_HMR_2458 [endoplasmic reticulum] -> 12(13)-EpOME [endoplasmic reticulum] + H2O [endoplasmic reticulum] + NADP+ [endoplasmic reticulum] | several | - | CYP1B1 | -
(No9) | 1.177e-05 prot_P11712 [cytosol] + pmet_HMR_2458 [endoplasmic reticulum] -> 12(13)-EpOME [endoplasmic reticulum] + H2O [endoplasmic reticulum] + NADP+ [endoplasmic reticulum] | several | - | CYP2C9 | -
(No10) | 0.00010808 prot_P10632 [cytosol] + pmet_HMR_2458 [endoplasmic reticulum] -> 12(13)-EpOME [endoplasmic reticulum] + H2O [endoplasmic reticulum] + NADP+ [endoplasmic reticulum] | several | - | CYP2C8 | -
(No11) | 0.00010808 prot_P04798 [cytosol] + pmet_HMR_2458 [endoplasmic reticulum] -> 12(13)-EpOME [endoplasmic reticulum] + H2O [endoplasmic reticulum] + NADP+ [endoplasmic reticulum] | several | - | CYP1A1 | -
(No12) | 0.00010808 prot_P05177 [cytosol] + pmet_HMR_2458 [endoplasmic reticulum] -> 12(13)-EpOME [endoplasmic reticulum] + H2O [endoplasmic reticulum] + NADP+ [endoplasmic reticulum] | several | - | CYP1A2 | -
(No13) | 0.00010808 prot_P13584 [cytosol] + pmet_HMR_2458 [endoplasmic reticulum] -> 12(13)-EpOME [endoplasmic reticulum] + H2O [endoplasmic reticulum] + NADP+ [endoplasmic reticulum] | several | - | CYP4B1 | -
(No14) | 0.00010808 prot_Q7Z449 [cytosol] + pmet_HMR_2458 [endoplasmic reticulum] -> 12(13)-EpOME [endoplasmic reticulum] + H2O [endoplasmic reticulum] + NADP+ [endoplasmic reticulum] | several | - | CYP2U1 | -
(No15) | 0.0022222 prot_P08684 [cytosol] + pmet_HMR_2458 [endoplasmic reticulum] -> 12(13)-EpOME [endoplasmic reticulum] + H2O [endoplasmic reticulum] + NADP+ [endoplasmic reticulum] | several | - | CYP3A4 | -
(No16) | 0.00010808 prot_P24462 [cytosol] + pmet_HMR_2458 [endoplasmic reticulum] -> 12(13)-EpOME [endoplasmic reticulum] + H2O [endoplasmic reticulum] + NADP+ [endoplasmic reticulum] | several | - | CYP3A7 | -
(No17) | 1.177e-05 prot_P33261 [cytosol] + pmet_HMR_2458 [endoplasmic reticulum] -> 12(13)-EpOME [endoplasmic reticulum] + H2O [endoplasmic reticulum] + NADP+ [endoplasmic reticulum] | several | - | CYP2C19 | -
(No18) | 0.00010808 prot_Q96SQ9 [cytosol] + pmet_HMR_2458 [endoplasmic reticulum] -> 12(13)-EpOME [endoplasmic reticulum] + H2O [endoplasmic reticulum] + NADP+ [endoplasmic reticulum] | several | - | CYP2S1 | -
(No19) | 0.0006065 prot_Q9HBI6 [cytosol] + pmet_HMR_2458 [endoplasmic reticulum] -> 12(13)-EpOME [endoplasmic reticulum] + H2O [endoplasmic reticulum] + NADP+ [endoplasmic reticulum] | several | - | CYP4F11 | -
(No20) | 0.00010808 prot_Q86W10 [cytosol] + pmet_HMR_2458 [endoplasmic reticulum] -> 12(13)-EpOME [endoplasmic reticulum] + H2O [endoplasmic reticulum] + NADP+ [endoplasmic reticulum] | several | - | CYP4Z1 | -
(No21) | 0.00010808 prot_Q9HCS2 [cytosol] + pmet_HMR_2458 [endoplasmic reticulum] -> 12(13)-EpOME [endoplasmic reticulum] + H2O [endoplasmic reticulum] + NADP+ [endoplasmic reticulum] | several | - | CYP4F12 | -
(No22) | 0.00010808 prot_Q8N118 [cytosol] + pmet_HMR_2458 [endoplasmic reticulum] -> 12(13)-EpOME [endoplasmic reticulum] + H2O [endoplasmic reticulum] + NADP+ [endoplasmic reticulum] | several | - | CYP4X1 | -
(No23) | 0.00010808 prot_P98187 [cytosol] + pmet_HMR_2458 [endoplasmic reticulum] -> 12(13)-EpOME [endoplasmic reticulum] + H2O [endoplasmic reticulum] + NADP+ [endoplasmic reticulum] | several | - | CYP4F8 | -
(No24) | 1.177e-05 prot_P20813 [cytosol] + pmet_HMR_2458 [endoplasmic reticulum] -> 12(13)-EpOME [endoplasmic reticulum] + H2O [endoplasmic reticulum] + NADP+ [endoplasmic reticulum] | several | - | CYP2B6 | -
(No25) | 0.00010808 prot_P24903 [cytosol] + pmet_HMR_2458 [endoplasmic reticulum] -> 12(13)-EpOME [endoplasmic reticulum] + H2O [endoplasmic reticulum] + NADP+ [endoplasmic reticulum] | several | - | CYP2F1 | -
(No26) | 0.00010808 prot_Q16696 [cytosol] + pmet_HMR_2458 [endoplasmic reticulum] -> 12(13)-EpOME [endoplasmic reticulum] + H2O [endoplasmic reticulum] + NADP+ [endoplasmic reticulum] | several | - | CYP2A13 | -
(No27) | 0.00010808 prot_P20853 [cytosol] + pmet_HMR_2458 [endoplasmic reticulum] -> 12(13)-EpOME [endoplasmic reticulum] + H2O [endoplasmic reticulum] + NADP+ [endoplasmic reticulum] | several | - | CYP2A7 | -
(No28) | 1.177e-05 prot_P11509 [cytosol] + pmet_HMR_2458 [endoplasmic reticulum] -> 12(13)-EpOME [endoplasmic reticulum] + H2O [endoplasmic reticulum] + NADP+ [endoplasmic reticulum] | several | - | CYP2A6 | -